Glyoxylate cycle in Kitasatospora setae KM-6054

Class: Carbohydrate metabolism. Proteins placed by automatic annotation (unreviewed entries).

Sub-pathway: (S)-malate from isocitrate
Step 2 of 2: malate synthase (EC 2.3.3.9). Genes: aceB (KSE_63290, E4N1Q3)
  glyoxylate + acetyl-CoA + H2O = (S)-malate + CoA + H(+) [RHEA:18181]
